Protein modification > glycosylation > N-linked glycosylation > paucimannosidic N-glycan formation
Triticum aestivum, MapMan bin assignment (PLAZA 5.0)

Identifier: 18.1.1.7
Parent bin: Protein modification > glycosylation > N-linked glycosylation
Child terms with annotated genes: Protein modification > glycosylation > N-linked glycosylation > paucimannosidic N-glycan formation > beta-N-acetylhexosaminidase (HEXO) (15)

Protein modification > glycosylation > N-linked glycosylation > paucimannosidic N-glycan formation > beta-N-acetylhexosaminidase (HEXO) (15):
LOC123180066, LOC123071757, TraesCS2B03G0534900, LOC123133269, LOC123055958, LOC123098218, TraesCS4A03G0131200, LOC123105862, TraesCS2A03G0385900, LOC123062898, LOC123092947, LOC123187816, LOC123049096, LOC123182032, LOC123080086
